vitamin A deficiency pathway
Canis lupus familiaris, Rat Genome Database Pathway Ontology annotations

Identifier: PW:0001585
Synonyms: deficiency of vitamin A pathway; hypovitaminosis A pathway
Parent terms: is a avitaminosis pathway
Evidence codes: ISO sequence orthology

Genes annotated directly: ISO from SMPDB (32):
- CYP26A1 (cytochrome P450 family 26 subfamily A member 1)
- DHRS4 (dehydrogenase/reductase 4)
- DGAT1 (diacylglycerol O-acyltransferase 1)
- CYP2B6 (cytochrome P450 2B11)
- DHRS9 (dehydrogenase/reductase 9)
- CYP2A7 (cytochrome P450, family 2, subfamily A, polypeptide 7)
- CYP2A13 (cytochrome P450 family 2 subfamily A polypeptide 13)
- RDH8 (retinol dehydrogenase 8)
- PDIA4 (protein disulfide isomerase family A member 4)
- ERP29 (endoplasmic reticulum protein 29)
- RDH16 (retinol dehydrogenase 16)
- PDIA2 (protein disulfide isomerase family A member 2)
- PDIA6 (protein disulfide isomerase family A member 6)
- RETSAT (retinol saturase)
- PNPLA4 (patatin like phospholipase domain containing 4)
- BCO1 (beta-carotene oxygenase 1)
- ALDH1A2 (aldehyde dehydrogenase 1 family member A2)
- RDH12 (retinol dehydrogenase 12)
- DNAJB11 (DnaJ heat shock protein family (Hsp40) member B11)
- SDF2L1 (stromal cell derived factor 2 like 1)
- LOC100856533 (alcohol dehydrogenase E chain)
- CYP3A4 (cytochrome P450, family 3, subfamily A, polypeptide 4)
- RDH11 (retinol dehydrogenase 11)
- PPIB (peptidylprolyl isomerase B)
- HSPA5 (heat shock protein family A (Hsp70) member 5)
- HSP90B1 (heat shock protein 90 beta family member 1)
- ALDH1A1 (aldehyde dehydrogenase 1 family member A1)
- AWAT1 (acyl-CoA wax alcohol acyltransferase 1)
- DHRS3 (dehydrogenase/reductase 3)
- HYOU1 (hypoxia up-regulated 1)
- RPE65 (retinoid isomerohydrolase RPE65)
- LRAT (lecithin retinol acyltransferase)
